Phosphatidylglycerol biosynthesis in Talaromyces rugulosus

Class: Phospholipid metabolism. Proteins placed by automatic annotation (unreviewed entries).

Sub-pathway: phosphatidylglycerol from CDP-diacylglycerol
Step 1 of 2: CDP-diacylglycerol--glycerol-3-phosphate 1-phosphatidyltransferase (EC 2.7.8.5). Genes: TRUGW13939_08060 (A0A7H8R3F0)
  a CDP-1,2-diacyl-sn-glycerol + sn-glycerol 3-phosphate = a 1,2-diacyl-sn-glycero-3-phospho-(1'-sn-glycero-3'-phosphate) + CMP + H(+) [RHEA:12593]
